EMBL GEMs Desulfobacter curvatus DSM 3379: Lysine biosynthesis
Organism: Desulfobacter curvatus DSM 3379
3 reactions and 1 gene.
The model file names no subsystems; reactions are grouped by the subsystem or pathway that their identifiers have in BiGG, VMH, KEGG or MetaCyc, so a group may be only a fragment of its pathway.

- Acetyl-CoA + H2O + 2,3,4,5-Tetrahydrodipicolinate -> CoA + N-Acetyl-L-2-amino-6-oxopimelate in the cytosol. L-2,3,4,5-tetrahydrodipicolinate N2-acetyltransferase (EC 2.3.1.89), encoded by WP_020587594.1.
- L-Glutamate + N-Acetyl-L-2-amino-6-oxopimelate <-> 2-Oxoglutarate + N6-Acetyl-LL-2,6-diaminoheptanedioate in the cytosol. E N-acetyl-L,L-diaminopimelate aminotransferase (EC 2.6.1.-), no gene assigned.
- H2O + N6-Acetyl-LL-2,6-diaminoheptanedioate <-> LL-2,6-Diaminoheptanedioate + Acetate in the cytosol. N-acetyl-L,L-diaminopimelate deacetylase (EC 3.5.1.47), no gene assigned.